# SNARE interactions in vesicular transport - Phragmites australis (common reed)
KEGG pathway paua04130
Organism: Phragmites australis (common reed) (Eukaryotes > Plants > Monocots > Grass family)
Derived from the reference map by orthology, which does not show that the pathway is active here.
Class: Genetic Information Processing > Folding, sorting and degradation

## Interactions and regulation (reference wiring, genes placed by orthology)
Key: -> activation, -| inhibition, => induced expression, =| repressed expression, --- binding, -+- dissociation, ..> indirect effect, -/- lost interaction, ... state change.
133909243 [YKT6] -> 133904714 [VTI1]/133914326 [VTI1]
133929054 [SEC22] -> the complex of 133912800 [SEC20] + 133887998 [STX18]/133924635 [STX18]

## Genes
133897789: syntaxin-32-like [K08490]
133887998: syntaxin-81-like [K08492]
133924635: syntaxin-81-like [K08492]
133904714: vesicle transport v-SNARE 13-like [K08493]
133914326: vesicle transport v-SNARE 13-like [K08493]
133897463: Golgi SNAP receptor complex member 1-1-like [K08495]
133912973: membrin-11-like [K08496]
133921089: membrin-11-like isoform X1 [K08496]
133912800: protein transport protein SEC20 [K08497]
133902041: syntaxin-71-like [K08506]
133906262: vesicle-associated membrane protein 721-like [K08515]
133909243: VAMP-like protein YKT61 isoform X1 [K08516]
133929054: 25.3 kDa vesicle transport protein SEC22-1 [K08517]
